# Protein degradation > peptide tagging > Small-Ubiquitin-like-Modifier (SUMO)-anchor modification (sumoylation) > SUMO deconjugation > DESI1 peptidase

Organism: Cyanidioschyzon merolae
Source: MapMan bin assignment (Mercator4 X4, Ensembl Plants 39)

Genes assigned to this bin (1):
- CYME_CML296C (hypothetical protein)

Identifier: 19.4.2.7.1
Parent bin: Protein degradation > peptide tagging > Small-Ubiquitin-like-Modifier (SUMO)-anchor modification (sumoylation) > SUMO deconjugation
